Organism: Lentzea waywayandensis. Proteins placed by automatic annotation (unreviewed entries).

Sub-pathway: (R)-pantoate from 3-methyl-2-oxobutanoate
Step 1 of 2: 3-methyl-2-oxobutanoate hydroxymethyltransferase (EC 2.1.2.11). Genes: panB (SAMN04488564_11016, A0A1I6F980)
  (6R)-5,10-methylene-5,6,7,8-tetrahydrofolate + 3-methyl-2-oxobutanoate + H2O = 2-dehydropantoate + (6S)-5,6,7,8-tetrahydrofolate [RHEA:11824]

Sub-pathway: beta-alanine from L-aspartate
Step 1 of 1: aspartate 1-decarboxylase (EC 4.1.1.11). Genes: panD (SAMN04488564_104147, A0A1I6ECP1)
  L-aspartate + H(+) = beta-alanine + CO2 [RHEA:19497]

Sub-pathway: (R)-pantothenate from (R)-pantoate and beta-alanine
Step 1 of 1: pantoate--beta-alanine ligase (AMP-forming) (EC 6.3.2.1). Genes: panC (SAMN04488564_104148, A0A1I6ECW6)
  (R)-pantoate + beta-alanine + ATP = (R)-pantothenate + AMP + diphosphate + H(+) [RHEA:10912]

Pathway: (R)-pantothenate biosynthesis (cofactor biosynthesis) in Lentzea waywayandensis.
